One subsystem of ecModel_batch_curated (Yeast-Species-GEMs, ec_Kluyveromyces_marxianus_GEM), a genome-scale metabolic model of Kluyveromyces marxianus: 82 reactions and 15 genes.

1. IPS phospholipase C, EC 3.1.4.-
   H2O + mannosylinositol phosphorylceramide A (C24) => ceramide-1 (C24) + mannose-1D-myo-inositol 1-phosphate  (endoplasmic reticulum)
   Genes: ISC1 [W0T6J2_KLUMD]

2. ceramide-1 hydroxylase (24C), EC 1.-.-.-
   ceramide-1 (C24) + H+ + NADPH + oxygen => ceramide-2 (C24) + H2O + NADP(+)  (endoplasmic reticulum)
   Genes: SUR2 [W0T8H6_KLUMD]

3. dihydroceramidase, EC 3.5.1.-
   ceramide-2 (C24) => lignoceric acid + phytosphingosine  (endoplasmic reticulum)
   Genes: YDC1 [W0T8J6_KLUMD]

4. dihydroceramidase, EC 3.5.1.-
   lignoceric acid + sphinganine => ceramide-1 (C24)  (endoplasmic reticulum)
   Genes: YDC1 [W0T8J6_KLUMD]

5. dihydroceramidase (reversible), EC 3.5.1.-
   ceramide-1 (C24) => lignoceric acid + sphinganine  (endoplasmic reticulum)
   Genes: YDC1 [W0T8J6_KLUMD]

6. phytoceramidase, EC 3.5.1.-
   lignoceric acid + phytosphingosine => ceramide-2 (C24)  (endoplasmic reticulum)
   Genes: YPC1 [YBR183W]

7. ceramide-1 synthase (24C), EC 2.3.1.24
   sphinganine + tetracosanoyl-CoA => ceramide-1 (C24) + CoA + H+  (endoplasmic reticulum)
   Genes: (LAG1 [YHL003C] and LIP1 [W0T3D7_KLUMD]) or (LAC1 [W0T8J8_KLUMD] and LIP1 [W0T3D7_KLUMD])

8. ceramide-1 synthase (26C), EC 2.3.1.24
   hexacosanoyl-CoA + sphinganine => ceramide-1 (C26) + CoA + H+  (endoplasmic reticulum)
   Genes: (LAG1 [YHL003C] and LIP1 [W0T3D7_KLUMD]) or (LAC1 [W0T8J8_KLUMD] and LIP1 [W0T3D7_KLUMD])

9. ceramide-1 hydroxylase (26C), EC 1.-.-.-
   ceramide-1 (C26) + H+ + NADPH + oxygen => ceramide-2 (C26) + H2O + NADP(+)  (endoplasmic reticulum)
   Genes: SUR2 [W0T8H6_KLUMD]

10. dihydroceramidase, EC 3.5.1.-
   ceramide-2 (C26) => cerotic acid + phytosphingosine  (endoplasmic reticulum)
   Genes: YDC1 [W0T8J6_KLUMD]

11. dihydroceramidase, EC 3.5.1.-
   cerotic acid + sphinganine => ceramide-1 (C26)  (endoplasmic reticulum)
   Genes: YDC1 [W0T8J6_KLUMD]

12. dihydroceramidase (reversible), EC 3.5.1.-
   ceramide-1 (C26) => cerotic acid + sphinganine  (endoplasmic reticulum)
   Genes: YDC1 [W0T8J6_KLUMD]

13. phytosphingosine synthesis, EC 1.-.-.-
   H+ + NADPH + oxygen + sphinganine => H2O + NADP(+) + phytosphingosine  (endoplasmic reticulum)
   Genes: SUR2 [W0T8H6_KLUMD]

14. ceramide-2 synthase (24C), EC 2.3.1.24
   phytosphingosine + tetracosanoyl-CoA => ceramide-2 (C24) + CoA + H+  (endoplasmic reticulum)
   Genes: (LAG1 [YHL003C] and LIP1 [W0T3D7_KLUMD]) or (LAC1 [W0T8J8_KLUMD] and LIP1 [W0T3D7_KLUMD])

15. ceramide-2 synthase (26C), EC 2.3.1.24
   hexacosanoyl-CoA + phytosphingosine => ceramide-2 (C26) + CoA + H+  (endoplasmic reticulum)
   Genes: (LAG1 [YHL003C] and LIP1 [W0T3D7_KLUMD]) or (LAC1 [W0T8J8_KLUMD] and LIP1 [W0T3D7_KLUMD])

16. sphingolipid long chain base kinase (phytosphingosine), EC 2.7.1.91
   ATP + phytosphingosine => ADP + H+ + phytosphingosine 1-phosphate  (endoplasmic reticulum)
   Genes: LCB5 [W0TAZ9_KLUMD] or LCB4 [YOR171C]

17. Phytosphingosine phosphate lyase, EC 4.1.2.27
   phytosphingosine 1-phosphate => 2-hydroxyhexadecanal + O-phosphoethanolamine  (endoplasmic reticulum)
   Genes: DPL1 [W0TA77_KLUMD]

18. sphingoid base-phosphate phosphatase (phytosphingosine 1-phosphate), EC 3.1.3.-
   H2O + phytosphingosine 1-phosphate => phosphate + phytosphingosine  (endoplasmic reticulum)
   Genes: LCB3 [W0T793_KLUMD] or YSR3 [YKR053C]

19. sphingolipid long chain base kinase (sphinganine), EC 2.7.1.91
   ATP + sphinganine => ADP + H+ + sphinganine 1-phosphate  (endoplasmic reticulum)
   Genes: LCB5 [W0TAZ9_KLUMD] or LCB4 [YOR171C]

20. sphinganine phosphate lyase, EC 4.1.2.27
   sphinganine 1-phosphate => hexadecanal + O-phosphoethanolamine  (endoplasmic reticulum)
   Genes: DPL1 [W0TA77_KLUMD]

21. sphingoid base-phosphate phosphatase (sphinganine 1-phosphatase), EC 3.1.3.-
   H2O + sphinganine 1-phosphate => phosphate + sphinganine  (endoplasmic reticulum)
   Genes: LCB3 [W0T793_KLUMD] or YSR3 [YKR053C]

22. IPS phospholipase C, EC 3.1.4.-
   H2O + mannosylinositol phosphorylceramide A (C26) => ceramide-1 (C26) + mannose-1D-myo-inositol 1-phosphate  (endoplasmic reticulum)
   Genes: ISC1 [W0T6J2_KLUMD]

23. IPS phospholipase C, EC 3.1.4.-
   H2O + mannosylinositol phosphorylceramide B' (C24) => ceramide-2' (C24) + mannose-1D-myo-inositol 1-phosphate  (endoplasmic reticulum)
   Genes: ISC1 [W0T6J2_KLUMD]

24. IPS phospholipase C, EC 3.1.4.-
   H2O + mannosylinositol phosphorylceramide B' (C26) => ceramide-2' (C26) + mannose-1D-myo-inositol 1-phosphate  (endoplasmic reticulum)
   Genes: ISC1 [W0T6J2_KLUMD]

25. IPS phospholipase C, EC 3.1.4.-
   H2O + mannosylinositol phosphorylceramide B (C24) => ceramide-2 (C24) + mannose-1D-myo-inositol 1-phosphate  (endoplasmic reticulum)
   Genes: ISC1 [W0T6J2_KLUMD]

26. IPS phospholipase C, EC 3.1.4.-
   H2O + mannosylinositol phosphorylceramide B (C26) => ceramide-2 (C26) + mannose-1D-myo-inositol 1-phosphate  (endoplasmic reticulum)
   Genes: ISC1 [W0T6J2_KLUMD]

27. IPS phospholipase C, EC 3.1.4.-
   H2O + mannosylinositol phosphorylceramide C (C24) => ceramide-3 (C24) + mannose-1D-myo-inositol 1-phosphate  (endoplasmic reticulum)
   Genes: ISC1 [W0T6J2_KLUMD]

28. IPS phospholipase C, EC 3.1.4.-
   H2O + mannosylinositol phosphorylceramide C (C26) => ceramide-3 (C26) + mannose-1D-myo-inositol 1-phosphate  (endoplasmic reticulum)
   Genes: ISC1 [W0T6J2_KLUMD]

29. IPS phospholipase C, EC 3.1.4.-
   H2O + mannosylinositol phosphorylceramide D (C24) => ceramide-4 (C24) + mannose-1D-myo-inositol 1-phosphate  (endoplasmic reticulum)
   Genes: ISC1 [W0T6J2_KLUMD]

30. IPS phospholipase C, EC 3.1.4.-
   H2O + mannosylinositol phosphorylceramide D (C26) => ceramide-4 (C26) + mannose-1D-myo-inositol 1-phosphate  (endoplasmic reticulum)
   Genes: ISC1 [W0T6J2_KLUMD]

31. IPS phospholipase C, EC 3.1.4.-
   H2O + inositol phosphomannosylinositol phosphoceramide A (C24) => ceramide-1 (C24) + mannose-(1D-myo-inositol 1-phosphate)2  (endoplasmic reticulum)
   Genes: ISC1 [W0T6J2_KLUMD]

32. IPS phospholipase C, EC 3.1.4.-
   H2O + inositol phosphomannosylinositol phosphoceramide A (C26) => ceramide-1 (C26) + mannose-(1D-myo-inositol 1-phosphate)2  (endoplasmic reticulum)
   Genes: ISC1 [W0T6J2_KLUMD]

33. IPS phospholipase C, EC 3.1.4.-
   H2O + inositol phosphomannosylinositol phosphoceramide B' (C24) => ceramide-2' (C24) + mannose-(1D-myo-inositol 1-phosphate)2  (endoplasmic reticulum)
   Genes: ISC1 [W0T6J2_KLUMD]

34. IPS phospholipase C, EC 3.1.4.-
   H2O + inositol phosphomannosylinositol phosphoceramide B' (C26) => ceramide-2' (C26) + mannose-(1D-myo-inositol 1-phosphate)2  (endoplasmic reticulum)
   Genes: ISC1 [W0T6J2_KLUMD]

35. IPS phospholipase C, EC 3.1.4.-
   H2O + inositol phosphomannosylinositol phosphoceramide B (C24) => ceramide-2 (C24) + mannose-(1D-myo-inositol 1-phosphate)2  (endoplasmic reticulum)
   Genes: ISC1 [W0T6J2_KLUMD]

36. IPS phospholipase C, EC 3.1.4.-
   H2O + inositol phosphomannosylinositol phosphoceramide B (C26) => ceramide-2 (C26) + mannose-(1D-myo-inositol 1-phosphate)2  (endoplasmic reticulum)
   Genes: ISC1 [W0T6J2_KLUMD]

37. IPS phospholipase C, EC 3.1.4.-
   H2O + inositol phosphomannosylinositol phosphoceramide C (C24) => ceramide-3 (C24) + mannose-(1D-myo-inositol 1-phosphate)2  (endoplasmic reticulum)
   Genes: ISC1 [W0T6J2_KLUMD]

38. IPS phospholipase C, EC 3.1.4.-
   H2O + inositol phosphomannosylinositol phosphoceramide C (C26) => ceramide-3 (C26) + mannose-(1D-myo-inositol 1-phosphate)2  (endoplasmic reticulum)
   Genes: ISC1 [W0T6J2_KLUMD]

39. IPS phospholipase C, EC 3.1.4.-
   H2O + inositol phosphomannosylinositol phosphoceramide D (C24) => ceramide-4 (C24) + mannose-(1D-myo-inositol 1-phosphate)2  (endoplasmic reticulum)
   Genes: ISC1 [W0T6J2_KLUMD]

40. IPS phospholipase C, EC 3.1.4.-
   H2O + inositol phosphomannosylinositol phosphoceramide D (C26) => ceramide-4 (C26) + mannose-(1D-myo-inositol 1-phosphate)2  (endoplasmic reticulum)
   Genes: ISC1 [W0T6J2_KLUMD]

41. IPS phospholipase C, EC 3.1.4.-
   H2O + inositol-P-ceramide A (C24) => 1D-myo-inositol 3-phosphate + ceramide-1 (C24)  (mitochondrion)
   Genes: ISC1 [W0T6J2_KLUMD]

42. IPS phospholipase C, EC 3.1.4.-
   H2O + inositol-P-ceramide A (C26) => 1D-myo-inositol 3-phosphate + ceramide-1 (C26)  (mitochondrion)
   Genes: ISC1 [W0T6J2_KLUMD]

43. IPS phospholipase C, EC 3.1.4.-
   H2O + inositol-P-ceramide B' (C24) => 1D-myo-inositol 3-phosphate + ceramide-2' (C24)  (mitochondrion)
   Genes: ISC1 [W0T6J2_KLUMD]

44. IPS phospholipase C, EC 3.1.4.-
   H2O + inositol-P-ceramide B' (C26) => 1D-myo-inositol 3-phosphate + ceramide-2' (C26)  (mitochondrion)
   Genes: ISC1 [W0T6J2_KLUMD]

45. IPS phospholipase C, EC 3.1.4.-
   H2O + inositol-P-ceramide B (C24) => 1D-myo-inositol 3-phosphate + ceramide-2 (C24)  (mitochondrion)
   Genes: ISC1 [W0T6J2_KLUMD]

46. IPS phospholipase C, EC 3.1.4.-
   H2O + inositol-P-ceramide B (C26) => 1D-myo-inositol 3-phosphate + ceramide-2 (C26)  (mitochondrion)
   Genes: ISC1 [W0T6J2_KLUMD]

47. IPS phospholipase C, EC 3.1.4.-
   H2O + inositol-P-ceramide C (C24) => 1D-myo-inositol 3-phosphate + ceramide-3 (C24)  (mitochondrion)
   Genes: ISC1 [W0T6J2_KLUMD]

48. IPS phospholipase C, EC 3.1.4.-
   H2O + inositol-P-ceramide C (C26) => 1D-myo-inositol 3-phosphate + ceramide-3 (C26)  (mitochondrion)
   Genes: ISC1 [W0T6J2_KLUMD]

49. IPS phospholipase C, EC 3.1.4.-
   H2O + inositol-P-ceramide D (C24) => 1D-myo-inositol 3-phosphate + ceramide-4 (C24)  (mitochondrion)
   Genes: ISC1 [W0T6J2_KLUMD]

50. IPS phospholipase C, EC 3.1.4.-
   H2O + inositol-P-ceramide D (C26) => 1D-myo-inositol 3-phosphate + ceramide-4 (C26)  (mitochondrion)
   Genes: ISC1 [W0T6J2_KLUMD]

51. IPS phospholipase C, EC 3.1.4.-
   H2O + mannosylinositol phosphorylceramide A (C24) => ceramide-1 (C24) + mannose-1D-myo-inositol 1-phosphate  (mitochondrion)
   Genes: ISC1 [W0T6J2_KLUMD]

52. IPS phospholipase C, EC 3.1.4.-
   H2O + mannosylinositol phosphorylceramide A (C26) => ceramide-1 (C26) + mannose-1D-myo-inositol 1-phosphate  (mitochondrion)
   Genes: ISC1 [W0T6J2_KLUMD]

53. IPS phospholipase C, EC 3.1.4.-
   H2O + mannosylinositol phosphorylceramide B' (C24) => ceramide-2' (C24) + mannose-1D-myo-inositol 1-phosphate  (mitochondrion)
   Genes: ISC1 [W0T6J2_KLUMD]

54. IPS phospholipase C, EC 3.1.4.-
   H2O + mannosylinositol phosphorylceramide B' (C26) => ceramide-2' (C26) + mannose-1D-myo-inositol 1-phosphate  (mitochondrion)
   Genes: ISC1 [W0T6J2_KLUMD]

55. IPS phospholipase C, EC 3.1.4.-
   H2O + mannosylinositol phosphorylceramide B (C24) => ceramide-2 (C24) + mannose-1D-myo-inositol 1-phosphate  (mitochondrion)
   Genes: ISC1 [W0T6J2_KLUMD]

56. IPS phospholipase C, EC 3.1.4.-
   H2O + mannosylinositol phosphorylceramide B (C26) => ceramide-2 (C26) + mannose-1D-myo-inositol 1-phosphate  (mitochondrion)
   Genes: ISC1 [W0T6J2_KLUMD]

57. IPS phospholipase C, EC 3.1.4.-
   H2O + mannosylinositol phosphorylceramide C (C24) => ceramide-3 (C24) + mannose-1D-myo-inositol 1-phosphate  (mitochondrion)
   Genes: ISC1 [W0T6J2_KLUMD]

58. IPS phospholipase C, EC 3.1.4.-
   H2O + mannosylinositol phosphorylceramide C (C26) => ceramide-3 (C26) + mannose-1D-myo-inositol 1-phosphate  (mitochondrion)
   Genes: ISC1 [W0T6J2_KLUMD]

59. IPS phospholipase C, EC 3.1.4.-
   H2O + mannosylinositol phosphorylceramide D (C24) => ceramide-4 (C24) + mannose-1D-myo-inositol 1-phosphate  (mitochondrion)
   Genes: ISC1 [W0T6J2_KLUMD]

60. IPS phospholipase C, EC 3.1.4.-
   H2O + mannosylinositol phosphorylceramide D (C26) => ceramide-4 (C26) + mannose-1D-myo-inositol 1-phosphate  (mitochondrion)
   Genes: ISC1 [W0T6J2_KLUMD]

61. IPS phospholipase C, EC 3.1.4.-
   H2O + inositol phosphomannosylinositol phosphoceramide A (C24) => ceramide-1 (C24) + mannose-(1D-myo-inositol 1-phosphate)2  (mitochondrion)
   Genes: ISC1 [W0T6J2_KLUMD]

62. IPS phospholipase C, EC 3.1.4.-
   H2O + inositol phosphomannosylinositol phosphoceramide A (C26) => ceramide-1 (C26) + mannose-(1D-myo-inositol 1-phosphate)2  (mitochondrion)
   Genes: ISC1 [W0T6J2_KLUMD]

63. IPS phospholipase C, EC 3.1.4.-
   H2O + inositol phosphomannosylinositol phosphoceramide B' (C24) => ceramide-2' (C24) + mannose-(1D-myo-inositol 1-phosphate)2  (mitochondrion)
   Genes: ISC1 [W0T6J2_KLUMD]

64. IPS phospholipase C, EC 3.1.4.-
   H2O + inositol phosphomannosylinositol phosphoceramide B' (C26) => ceramide-2' (C26) + mannose-(1D-myo-inositol 1-phosphate)2  (mitochondrion)
   Genes: ISC1 [W0T6J2_KLUMD]

65. IPS phospholipase C, EC 3.1.4.-
   H2O + inositol phosphomannosylinositol phosphoceramide B (C24) => ceramide-2 (C24) + mannose-(1D-myo-inositol 1-phosphate)2  (mitochondrion)
   Genes: ISC1 [W0T6J2_KLUMD]

66. IPS phospholipase C, EC 3.1.4.-
   H2O + inositol phosphomannosylinositol phosphoceramide B (C26) => ceramide-2 (C26) + mannose-(1D-myo-inositol 1-phosphate)2  (mitochondrion)
   Genes: ISC1 [W0T6J2_KLUMD]

67. IPS phospholipase C, EC 3.1.4.-
   H2O + inositol phosphomannosylinositol phosphoceramide C (C24) => ceramide-3 (C24) + mannose-(1D-myo-inositol 1-phosphate)2  (mitochondrion)
   Genes: ISC1 [W0T6J2_KLUMD]

68. IPS phospholipase C, EC 3.1.4.-
   H2O + inositol phosphomannosylinositol phosphoceramide C (C26) => ceramide-3 (C26) + mannose-(1D-myo-inositol 1-phosphate)2  (mitochondrion)
   Genes: ISC1 [W0T6J2_KLUMD]

69. IPS phospholipase C, EC 3.1.4.-
   H2O + inositol phosphomannosylinositol phosphoceramide D (C24) => ceramide-4 (C24) + mannose-(1D-myo-inositol 1-phosphate)2  (mitochondrion)
   Genes: ISC1 [W0T6J2_KLUMD]

70. IPS phospholipase C, EC 3.1.4.-
   H2O + inositol phosphomannosylinositol phosphoceramide D (C26) => ceramide-4 (C26) + mannose-(1D-myo-inositol 1-phosphate)2  (mitochondrion)
   Genes: ISC1 [W0T6J2_KLUMD]

71. IPS phospholipase C, EC 3.1.4.-
   H2O + inositol-P-ceramide A (C24) => 1D-myo-inositol 1-phosphate + ceramide-1 (C24)  (endoplasmic reticulum)
   Genes: ISC1 [W0T6J2_KLUMD]

72. IPS phospholipase C, EC 3.1.4.-
   H2O + inositol-P-ceramide A (C26) => 1D-myo-inositol 1-phosphate + ceramide-1 (C26)  (endoplasmic reticulum)
   Genes: ISC1 [W0T6J2_KLUMD]

73. IPS phospholipase C, EC 3.1.4.-
   H2O + inositol-P-ceramide B' (C24) => 1D-myo-inositol 1-phosphate + ceramide-2' (C24)  (endoplasmic reticulum)
   Genes: ISC1 [W0T6J2_KLUMD]

74. IPS phospholipase C, EC 3.1.4.-
   H2O + inositol-P-ceramide B' (C26) => 1D-myo-inositol 1-phosphate + ceramide-2' (C26)  (endoplasmic reticulum)
   Genes: ISC1 [W0T6J2_KLUMD]

75. IPS phospholipase C, EC 3.1.4.-
   H2O + inositol-P-ceramide B (C24) => 1D-myo-inositol 1-phosphate + ceramide-2 (C24)  (endoplasmic reticulum)
   Genes: ISC1 [W0T6J2_KLUMD]

76. IPS phospholipase C, EC 3.1.4.-
   H2O + inositol-P-ceramide B (C26) => 1D-myo-inositol 1-phosphate + ceramide-2 (C26)  (endoplasmic reticulum)
   Genes: ISC1 [W0T6J2_KLUMD]

77. IPS phospholipase C, EC 3.1.4.-
   H2O + inositol-P-ceramide C (C24) => 1D-myo-inositol 1-phosphate + ceramide-3 (C24)  (endoplasmic reticulum)
   Genes: ISC1 [W0T6J2_KLUMD]

78. IPS phospholipase C, EC 3.1.4.-
   H2O + inositol-P-ceramide C (C26) => 1D-myo-inositol 1-phosphate + ceramide-3 (C26)  (endoplasmic reticulum)
   Genes: ISC1 [W0T6J2_KLUMD]

79. IPS phospholipase C, EC 3.1.4.-
   H2O + inositol-P-ceramide D (C24) => 1D-myo-inositol 1-phosphate + ceramide-4 (C24)  (endoplasmic reticulum)
   Genes: ISC1 [W0T6J2_KLUMD]

80. IPS phospholipase C, EC 3.1.4.-
   H2O + inositol-P-ceramide D (C26) => 1D-myo-inositol 1-phosphate + ceramide-4 (C26)  (endoplasmic reticulum)
   Genes: ISC1 [W0T6J2_KLUMD]

81. serine palmitotransferase, EC 2.3.1.50
   L-serine + palmitoyl-CoA => 3-ketosphinganine + CO2 + CoA  (endoplasmic reticulum)
   Genes: LCB2 [W0T5Y3_KLUMD] and LCB1 [W0T3Y7_KLUMD]

82. 3-dehydrosphinganine reductase, EC 1.1.1.102
   3-ketosphinganine + 2 H+ + NADPH => NADP(+) + sphinganine  (endoplasmic reticulum)
   Genes: TSC10 [W0TCG4_KLUMD]

Genes: TSC10, SUR2, LAG1, LIP1, LAC1, YDC1, ISC1, YPC1, DPL1, LCB2, LCB1, LCB3, YSR3, LCB5, LCB4

Subsystem: Sphingolipid metabolism